CTP biosynthesis via salvage pathway in Symbiodinium pilosum

Class: Pyrimidine metabolism. Proteins placed by automatic annotation (unreviewed entries).

Sub-pathway: CTP from cytidine
Step 1 of 3: uridine/cytidine kinase (EC 2.7.1.48). Genes: UKL2 (SPIL2461_LOCUS16504, A0A812VAF1)
  cytidine + ATP = CMP + ADP + H(+) [RHEA:24674]
  uridine + ATP = UMP + ADP + H(+) [RHEA:16825]
